Ribosome 30S subunit in Sedimentibacter zth1

Genome GCF_017352195.1 (Tissierellia); 21 of 21 orthologous groups present.

- RpsA, Ribosomal protein S1 (COG0539): JYG23_RS04875 (WP_207237427.1, 479 aa), JYG23_RS12315 (WP_207235968.1, 244 aa)
- RpsB, Ribosomal protein S2 (COG0052): JYG23_RS03630 (WP_207237155.1, 250 aa)
- RpsC, Ribosomal protein S3 (COG0092): JYG23_RS00575 (WP_207236525.1, 243 aa)
- RpsD, Ribosomal protein S4 or related protein (COG0522): JYG23_RS00685 (WP_207236545.1, 207 aa)
- RpsE, Ribosomal protein S5 (COG0098): JYG23_RS00630 (WP_207236536.1, 169 aa)
- RpsF, Ribosomal protein S6 (COG0360): JYG23_RS09955 (WP_207235526.1, 96 aa)
- RpsG, Ribosomal protein S7 (COG0049): JYG23_RS00510 (WP_207236513.1, 156 aa)
- RpsH, Ribosomal protein S8 (COG0096): JYG23_RS00615 (WP_207236533.1, 132 aa)
- RpsI, Ribosomal protein S9 (COG0103): JYG23_RS00765 (WP_207236560.1, 129 aa)
- RpsJ, Ribosomal protein S10 (COG0051): JYG23_RS00540 (WP_207236518.1, 103 aa)
- RpsK, Ribosomal protein S11 (COG0100): JYG23_RS00680 (WP_207236544.1, 132 aa)
- RpsL, Ribosomal protein S12 (COG0048): JYG23_RS00505 (WP_207236512.1, 137 aa)
- RpsM, Ribosomal protein S13 (COG0099): JYG23_RS00675 (WP_207236543.1, 121 aa)
- RpsN, Ribosomal protein S14 (COG0199): JYG23_RS00610 (WP_207236532.1, 61 aa)
- RpsO, Ribosomal protein S15P/S13E (COG0184): JYG23_RS03535 (WP_207237126.1, 92 aa)
- RpsP, Ribosomal protein S16 (COG0228): JYG23_RS03720 (WP_207237173.1, 87 aa), JYG23_RS03755 (WP_207237182.1, 83 aa)
- RpsQ, Ribosomal protein S17 (COG0186): JYG23_RS00590 (WP_207236528.1, 84 aa)
- RpsR, Ribosomal protein S18 (COG0238): JYG23_RS09945 (WP_242631556.1, 84 aa)
- RpsS, Ribosomal protein S19 (COG0185): JYG23_RS00565 (WP_207236523.1, 93 aa)
- RpsT, Ribosomal protein S20 (COG0268): JYG23_RS06835 (WP_207237737.1, 87 aa)
- RpsU, Ribosomal protein S21 (COG0828): JYG23_RS05190 (WP_207237487.1, 60 aa)
